Organism: Acidihalobacter ferrooxydans. Proteins placed by automatic annotation (unreviewed entries).

Sub-pathway: (S)-tetrahydrodipicolinate from L-aspartate
Step 1 of 4: aspartate kinase (EC 2.7.2.4). Genes: BW247_03330 (A0A1P8UEG5)
  L-aspartate + ATP = 4-phospho-L-aspartate + ADP [RHEA:23776]
Step 2 of 4: aspartate-semialdehyde dehydrogenase (EC 1.2.1.11). Genes: asd (BW247_09810, A0A1P8UHP7)
  L-aspartate 4-semialdehyde + phosphate + NADP(+) = 4-phospho-L-aspartate + NADPH + H(+) [RHEA:24284]
Step 3 of 4: 4-hydroxy-tetrahydrodipicolinate synthase (EC 4.3.3.7). Genes: dapA (BW247_13065, A0A1P8UJA3)
  L-aspartate 4-semialdehyde + pyruvate = (2S,4S)-4-hydroxy-2,3,4,5-tetrahydrodipicolinate + H2O + H(+) [RHEA:34171]
Step 4 of 4: 4-hydroxy-tetrahydrodipicolinate reductase (EC 1.17.1.8). Genes: dapB (BW247_03285, A0A1P8UEK3)
  (S)-2,3,4,5-tetrahydrodipicolinate + NADP(+) + H2O = (2S,4S)-4-hydroxy-2,3,4,5-tetrahydrodipicolinate + NADPH + H(+) [RHEA:35331]
  (S)-2,3,4,5-tetrahydrodipicolinate + NAD(+) + H2O = (2S,4S)-4-hydroxy-2,3,4,5-tetrahydrodipicolinate + NADH + H(+) [RHEA:35323]

Sub-pathway: LL-2,6-diaminopimelate from (S)-tetrahydrodipicolinate (succinylase route)
Step 1 of 3: 2,3,4,5-tetrahydropyridine-2,6-dicarboxylate N-succinyltransferase (EC 2.3.1.117). Genes: dapD (BW247_09175, A0A1P8UHC0)
  (S)-2,3,4,5-tetrahydrodipicolinate + succinyl-CoA + H2O = (S)-2-succinylamino-6-oxoheptanedioate + CoA [RHEA:17325]
Step 3 of 3: succinyl-diaminopimelate desuccinylase (EC 3.5.1.18). Genes: dapE (BW247_09190, A0A1P8UHC3)
  N-succinyl-(2S,6S)-2,6-diaminopimelate + H2O = (2S,6S)-2,6-diaminopimelate + succinate [RHEA:22608]

Sub-pathway: DL-2,6-diaminopimelate from LL-2,6-diaminopimelate
Step 1 of 1: diaminopimelate epimerase (EC 5.1.1.7). Genes: dapF (BW247_01470, A0A1P8UDI8)
  (2S,6S)-2,6-diaminopimelate = meso-2,6-diaminopimelate [RHEA:15393]

Sub-pathway: L-lysine from DL-2,6-diaminopimelate
Step 1 of 1: diaminopimelate decarboxylase (EC 4.1.1.20). Genes: lysA (BW247_01460, A0A1P8UDK5)
  meso-2,6-diaminopimelate + H(+) = L-lysine + CO2 [RHEA:15101]

Pathway: L-lysine biosynthesis via DAP pathway (amino-acid biosynthesis) in Acidihalobacter ferrooxydans.
